AGORA2 Aeromonas media ARB13: Nucleotide interconversion
Organism: Aeromonas media ARB13
67 reactions and 44 genes.

- 2,3-cyclic UMP(1-) + H2O => 3-UMP(2-) + H+ in the cytosol. 2,3-Cyclic UMP 3-nucleotidohydrolase (EC 3.1.4.16), encoded by Aeromonas_media_ARB13__.RAST.CDS.3361. MetaNetX MNXR34.
- 2,3-Cyclic CMP + H2O => 3-cmp + H+ in the cytosol. 2,3-Cyclic CMP 3-nucleotidohydrolase (EC 3.1.4.16), encoded by Aeromonas_media_ARB13__.RAST.CDS.3361. MetaNetX MNXR35.
- 2,3-Cyclic AMP + H2O => 3-AMP(2-) + H+ in the cytosol. 2,3-Cyclic AMP 3-nucleotidohydrolase (EC 3.1.4.16), encoded by Aeromonas_media_ARB13__.RAST.CDS.3361. MetaNetX MNXR36.
- 2,3-Cyclic GMP + H2O => 3-GMP + H+ in the cytosol. 2,3-Cyclic GMP 3-nucleotidohydrolase (EC 3.1.4.16), encoded by Aeromonas_media_ARB13__.RAST.CDS.3361. MetaNetX MNXR37.
- AMP + ATP <=> 2 ADP in the cytosol. Adenylate Kinase (EC 2.7.4.3), encoded by Aeromonas_media_ARB13__.RAST.CDS.3137. Rhea 12976; KEGG R00127; MetaNetX MNXR95450.
- ATP => 3,5-cyclic AMP(1-) + Diphosphate in the cytosol. Adenylate Cyclase (EC 4.6.1.1), encoded by (Aeromonas_media_ARB13__.RAST.CDS.1985 or Aeromonas_media_ARB13__.RAST.CDS.164 or Aeromonas_media_ARB13__.RAST.CDS.4322) or (Aeromonas_media_ARB13__.RAST.CDS.4322 or Aeromonas_media_ARB13__.RAST.CDS.1985 or Aeromonas_media_ARB13__.RAST.CDS.164). Rhea 15392; KEGG R00089; MetaNetX MNXR95444.
- ADPribose + H2O => AMP + 2 H+ + alpha-D-Ribose 5-phosphate in the cytosol. ADPribose Diphosphatase (EC 3.6.1.13), encoded by Aeromonas_media_ARB13__.RAST.CDS.3356. MetaNetX MNXR95480.
- P(1),P(4)-bis(5-adenosyl) tetraphosphate(4-) + H2O => 2 ADP + 2 H+ in the cytosol. Ap4A hydrolase (EC 3.6.1.41), encoded by Aeromonas_media_ARB13__.RAST.CDS.1892. MetaNetX MNXR734.
- H2O + adenosine 3,5-bismonophosphate(4-) => AMP + phosphate in the cytosol. 3, 5-Bisphosphate Nucleotidase (EC 3.1.3.7, 3.1.3.97), encoded by Aeromonas_media_ARB13__.RAST.CDS.139 or Aeromonas_media_ARB13__.RAST.CDS.3272 or Aeromonas_media_ARB13__.RAST.CDS.3773. Rhea 10043; KEGG R00188; MetaNetX MNXR96321.
- ATP + Cytidine => ADP + CMP + H+ in the cytosol. ATPcytidine 5-Phosphotransferase (EC 2.7.1.213, 2.7.1.48), encoded by Aeromonas_media_ARB13__.RAST.CDS.2799. Rhea 24677; KEGG R00513; MetaNetX MNXR97041.
- Cytidine + GTP => CMP + GDP + H+ in the cytosol. cytidine kinase (GTP) (EC 2.7.1.213, 2.7.1.48), encoded by Aeromonas_media_ARB13__.RAST.CDS.2799. Rhea 28165; KEGG R00517; MetaNetX MNXR97042.
- ATP + CMP <=> ADP + CDP in the cytosol. Cytidylate Kinase (CMP) (EC 2.7.4.14, 2.7.4.25), encoded by Aeromonas_media_ARB13__.RAST.CDS.4117. Rhea 11603; KEGG R00512; MetaNetX MNXR97047.
- ATP + CDP <=> ADP + CTP in the cytosol. Nucleoside-Diphosphate Kinase (ATP:CDP) (EC 2.7.4.6), encoded by Aeromonas_media_ARB13__.RAST.CDS.2668. Rhea 25240; KEGG R00570; MetaNetX MNXR101936.
- CTP + H2O + H+ => Ammonium + UTP in the cytosol. dCTP deaminase (EC 3.5.4.13), encoded by Aeromonas_media_ARB13__.RAST.CDS.2798. MetaNetX MNXR82167.
- ATP + Ammonium + UTP => ADP + CTP + 2 H+ + phosphate in the cytosol. CTP Synthase (NH3) (EC 6.3.4.2), encoded by Aeromonas_media_ARB13__.RAST.CDS.2901. Rhea 16600; KEGG R00571; MetaNetX MNXR96944.
- CTP + Reduced thioredoxin => dCTP + H2O + Oxidized thioredoxin in the cytosol. ribonucleoside-triphosphate reductase (CTP) (EC 1.17.4.2), encoded by Aeromonas_media_ARB13__.RAST.CDS.2225. KEGG R02022; MetaNetX MNXR104076.
- dCTP + H2O + H+ => dUTP + Ammonium in the cytosol. dCTP deaminase (EC 3.5.4.13), encoded by Aeromonas_media_ARB13__.RAST.CDS.2798. Rhea 22683; KEGG R02325; MetaNetX MNXR97201.
- ATP + dUDP <=> ADP + dUTP in the cytosol. Nucleoside-Diphosphate Kinase (ATP:dUDP) (EC 2.7.4.6), encoded by Aeromonas_media_ARB13__.RAST.CDS.2668. Rhea 28585; KEGG R02331; MetaNetX MNXR101938.
- ATP + dCDP <=> ADP + dCTP in the cytosol. Nucleoside-Diphosphate Kinase (ATP:dCDP) (EC 2.7.4.6), encoded by Aeromonas_media_ARB13__.RAST.CDS.2668. Rhea 27681; KEGG R02326; MetaNetX MNXR101939.
- Cytidine + UTP => CMP + H+ + UDP in the cytosol. UTPcytidine 5-phosphotransferase (EC 2.7.1.48), encoded by Aeromonas_media_ARB13__.RAST.CDS.2799. MetaNetX MNXR73672.
- ATP + UDP <=> ADP + UTP in the cytosol. Nucleoside-Diphosphate Kinase (ATP:UDP) (EC 2.7.4.6), encoded by Aeromonas_media_ARB13__.RAST.CDS.2668. Rhea 25101; KEGG R00156; MetaNetX MNXR101935.
- Reduced thioredoxin + UTP => dUTP + H2O + Oxidized thioredoxin in the cytosol. ribonucleoside-triphosphate reductase (UTP) (EC 1.17.4.2), encoded by Aeromonas_media_ARB13__.RAST.CDS.2225. KEGG R02023; MetaNetX MNXR104079.
- CDP + Reduced thioredoxin => dCDP + H2O + Oxidized thioredoxin in the cytosol. Ribonucleoside-Diphosphate Reductase (CDP) (EC 1.17.4.1), encoded by Aeromonas_media_ARB13__.RAST.CDS.2711 or Aeromonas_media_ARB13__.RAST.CDS.2712. KEGG R02024; MetaNetX MNXR104064.
- ATP + dCMP <=> ADP + dCDP in the cytosol. Cytidylate Kinase (dCMP) (EC 2.7.4.13, 2.7.4.14, 2.7.4.25), encoded by Aeromonas_media_ARB13__.RAST.CDS.4117. Rhea 25097; KEGG R01665; MetaNetX MNXR97053.
- ATP + dGMP <=> ADP + dGDP in the cytosol. Deoxyguanylate Kinase (dGMP:ATP) (EC 2.7.4.12, 2.7.4.13, 2.7.4.8), encoded by Aeromonas_media_ARB13__.RAST.CDS.3464. Rhea 12700; KEGG R02090; MetaNetX MNXR97320.
- ATP + dGDP <=> ADP + dGTP in the cytosol. Nucleoside-Diphosphate Kinase (ATP:dGDP) (EC 2.7.4.6), encoded by Aeromonas_media_ARB13__.RAST.CDS.2668. Rhea 27693; KEGG R01857; MetaNetX MNXR96118.
- dGTP + H2O => Deoxyguanosine + triphosphate(5-) in the cytosol. Nucleoside triphosphate tripolyhydrolase (EC 3.1.5.1), encoded by Aeromonas_media_ARB13__.RAST.CDS.1926. MetaNetX MNXR69563.
- AMP + triphosphate(5-) <=> ADP + Diphosphate in the cytosol. adenylate kinase (Inorganic triphosphate) (EC 2.7.4.3), encoded by Aeromonas_media_ARB13__.RAST.CDS.3137. MetaNetX MNXR480.
- ATP + Deoxyuridine => ADP + dUMP + H+ in the cytosol. Deoxyuridine Kinase (ATP:Deoxyuridine) (EC 2.7.1.145, 2.7.1.21), encoded by Aeromonas_media_ARB13__.RAST.CDS.4103. Rhea 28209; KEGG R02099; MetaNetX MNXR97817.
- dUMP + 5,10-Methylenetetrahydrofolate => 7,8-Dihydrofolate + dTMP in the cytosol. Thymidylate Synthase (EC 2.1.1.45), encoded by Aeromonas_media_ARB13__.RAST.CDS.2486. KEGG R02101; MetaNetX MNXR104889.
- ATP + dTMP => ADP + dTDP in the cytosol. DTMP Kinase (EC 2.7.4.12, 2.7.4.13, 2.7.4.9), encoded by Aeromonas_media_ARB13__.RAST.CDS.2781. Rhea 13520; KEGG R02094; MetaNetX MNXR97804.
- ATP + dTDP <=> ADP + dTTP in the cytosol. Nucleoside-Diphosphate Kinase (ATP:dTDP) (EC 2.7.4.6), encoded by Aeromonas_media_ARB13__.RAST.CDS.2668. Rhea 27685; KEGG R02093; MetaNetX MNXR101937.
- Deoxyuridine + phosphate <=> 2-Deoxy-D-ribose 1-phosphate + uracil in the cytosol. Deoxyuridine Phosphorylase (EC 2.4.2.1, 2.4.2.2, 2.4.2.3, 2.4.2.4), encoded by Aeromonas_media_ARB13__.RAST.CDS.571. Rhea 22827; KEGG R02484; MetaNetX MNXR97818.
- Guanosine 3-diphosphate 5-triphosphate + H2O => H+ + phosphate + Guanosine 3,5-bis(diphosphate) in the cytosol. guanosine-5-triphosphate,3-diphosphate diphosphatase (EC 3.6.1.40), encoded by Aeromonas_media_ARB13__.RAST.CDS.3252. MetaNetX MNXR69191.
- H2O + Guanosine 3,5-bis(diphosphate) => GDP + Diphosphate in the cytosol. guanosine-3,5-bis(diphosphate) 3-diphosphatase (EC 3.1.7.2), encoded by Aeromonas_media_ARB13__.RAST.CDS.2903 or Aeromonas_media_ARB13__.RAST.CDS.3466. MetaNetX MNXR69771.
- H2O + Inosine => Hypoxanthine + D-ribose in the cytosol. Inosine hydrolase (EC 3.2.2.8), encoded by Aeromonas_media_ARB13__.RAST.CDS.2628 or Aeromonas_media_ARB13__.RAST.CDS.4307. MetaNetX MNXR69281.
- ATP + GDP <=> ADP + GTP in the cytosol. Nucleoside-Diphosphate Kinase (ATP:GDP) (EC 2.7.4.6), encoded by Aeromonas_media_ARB13__.RAST.CDS.2668. Rhea 27689; KEGG R00330; MetaNetX MNXR96119.
- dAMP(2-) + H2O => 2-deoxyadenosine + phosphate in the cytosol. 5-Nucleotidase (dAMP) (EC 3.1.3.5, 3.1.3.89), encoded by Aeromonas_media_ARB13__.RAST.CDS.3528 or Aeromonas_media_ARB13__.RAST.CDS.2997 or Aeromonas_media_ARB13__.RAST.CDS.3747. Rhea 29374; KEGG R02088; MetaNetX MNXR102036.
- 2-deoxyadenosine + H2O + H+ => Deoxyinosine + Ammonium in the cytosol. Deoxyadenosine Deaminase (EC 3.5.4.4), encoded by Aeromonas_media_ARB13__.RAST.CDS.3918 or Aeromonas_media_ARB13__.RAST.CDS.1169. Rhea 28193; KEGG R02556; MetaNetX MNXR97076.
- AMP + H2O => Adenosine + phosphate in the cytosol. 5-Nucleotidase (AMP) (EC 3.1.3.5), encoded by Aeromonas_media_ARB13__.RAST.CDS.3747 or Aeromonas_media_ARB13__.RAST.CDS.3528 or Aeromonas_media_ARB13__.RAST.CDS.2997. Rhea 29378; KEGG R00183; MetaNetX MNXR102037.
- Adenosine + phosphate <=> Adenine + alpha-D-Ribose 1-phosphate in the cytosol. Purine-Nucleoside Phosphorylase (Adenosine) (EC 2.4.2.1), encoded by Aeromonas_media_ARB13__.RAST.CDS.571. Rhea 27645; KEGG R01561; MetaNetX MNXR103343.
- phosphate + xanthosine <=> alpha-D-Ribose 1-phosphate + Xanthine in the cytosol. Purine-Nucleoside Phosphorylase (Xanthosine) (EC 2.4.2.-, 2.4.2.1), encoded by Aeromonas_media_ARB13__.RAST.CDS.571. Rhea 27641; KEGG R02297; MetaNetX MNXR103349.
- dGMP + H2O => Deoxyguanosine + phosphate in the cytosol. 5-Nucleotidase (dGMP) (EC 3.1.3.5, 3.1.3.89), encoded by Aeromonas_media_ARB13__.RAST.CDS.3747 or Aeromonas_media_ARB13__.RAST.CDS.2997 or Aeromonas_media_ARB13__.RAST.CDS.3528. Rhea 29382; KEGG R01968; MetaNetX MNXR102038.
- ADP + Reduced thioredoxin => dADP + H2O + Oxidized thioredoxin in the cytosol. Ribonucleoside-Diphosphate Reductase (ADP) (EC 1.17.4.1), encoded by Aeromonas_media_ARB13__.RAST.CDS.2711 or Aeromonas_media_ARB13__.RAST.CDS.2712. KEGG R02017; MetaNetX MNXR104060.
- dATP + GMP <=> dADP + GDP in the cytosol. guanylate kinase (GMPdATP) (EC 2.7.4.8), encoded by Aeromonas_media_ARB13__.RAST.CDS.3464. MetaNetX MNXR69139.
- ATP + dADP <=> ADP + dATP in the cytosol. Nucleoside-Diphosphate Kinase (ATP:dADP) (EC 2.7.4.6), encoded by Aeromonas_media_ARB13__.RAST.CDS.2668. Rhea 27677; KEGG R01137; MetaNetX MNXR101940.
- ATP + dAMP(2-) <=> ADP + dADP in the cytosol. ATP:AMP Phosphotransferase Ec:2.7.4.11, encoded by Aeromonas_media_ARB13__.RAST.CDS.3137. MetaNetX MNXR68634.
- GDP + Reduced thioredoxin => dGDP + H2O + Oxidized thioredoxin in the cytosol. Ribonucleoside-Diphosphate Reductase (GDP) (EC 1.17.4.1), encoded by Aeromonas_media_ARB13__.RAST.CDS.2711 or Aeromonas_media_ARB13__.RAST.CDS.2712. KEGG R02019; MetaNetX MNXR104062.
- Reduced thioredoxin + UDP => dUDP + H2O + Oxidized thioredoxin in the cytosol. Ribonucleoside-Diphosphate Reductase (UDP) (EC 1.17.4.1), encoded by Aeromonas_media_ARB13__.RAST.CDS.2711 or Aeromonas_media_ARB13__.RAST.CDS.2712. KEGG R02018; MetaNetX MNXR104066.
- ATP + Reduced thioredoxin => dATP + H2O + Oxidized thioredoxin in the cytosol. ribonucleoside-triphosphate reductase (ATP) (EC 1.17.4.2), encoded by Aeromonas_media_ARB13__.RAST.CDS.2225. KEGG R02014; MetaNetX MNXR104070.
- GTP + Reduced thioredoxin => dGTP + H2O + Oxidized thioredoxin in the cytosol. ribonucleoside-triphosphate reductase (GTP) (EC 1.17.4.2), encoded by Aeromonas_media_ARB13__.RAST.CDS.2225. KEGG R02020; MetaNetX MNXR104073.
- ATP + H+ + sulfate => 5-adenylyl sulfate(2-) + Diphosphate in the cytosol. Sulfate Adenylyltransferase (EC 2.7.7.4), encoded by (Aeromonas_media_ARB13__.RAST.CDS.1270 or Aeromonas_media_ARB13__.RAST.CDS.2437) or (Aeromonas_media_ARB13__.RAST.CDS.2438 or Aeromonas_media_ARB13__.RAST.CDS.1269). KEGG R00529; MetaNetX MNXR104240.
- 5-adenylyl sulfate(2-) + ATP => ADP + H+ + Phosphoadenosine phosphosulfate in the cytosol. Adenylyl-Sulfate Kinase (EC 2.7.1.25), encoded by Aeromonas_media_ARB13__.RAST.CDS.2440 or Aeromonas_media_ARB13__.RAST.CDS.1267. Rhea 24155; KEGG R00509; MetaNetX MNXR95159.
- ATP + Thymidine => ADP + dTMP + H+ in the cytosol. Thymidine Kinase (ATP:Thymidine) (EC 2.7.1.145, 2.7.1.21), encoded by Aeromonas_media_ARB13__.RAST.CDS.4103. KEGG R01567; MetaNetX MNXR104885.
- ATP + UMP => ADP + UDP in the cytosol. uridylate kinase (UMP) (EC 2.7.4.22), no gene assigned.
- L-aspartate + GTP + IMP => N6-(1,2-Dicarboxyethyl)-AMP + GDP + 2 H+ + phosphate in the cytosol. Adenylosuccinate Synthase (EC 6.3.4.4), encoded by Aeromonas_media_ARB13__.RAST.CDS.655. Rhea 15756; KEGG R01135; MetaNetX MNXR95495.
- Cytidine + ITP(3-) => CMP + H+ + IDP(3-) in the cytosol. ITPcytidine 5-phosphotransferase (EC 2.7.4.14), encoded by Aeromonas_media_ARB13__.RAST.CDS.4117. MetaNetX MNXR73711.
- ATP + IDP(3-) <=> ADP + ITP(3-) in the cytosol. Nucleoside-Diphosphate Kinase (ATP:IDP) (EC 2.7.4.6), encoded by Aeromonas_media_ARB13__.RAST.CDS.2668. Rhea 30350; KEGG R00722; MetaNetX MNXR101941.
- ATP + GMP <=> ADP + GDP in the cytosol. Guanylate Kinase (GMP:ATP) (EC 2.7.4.8), encoded by Aeromonas_media_ARB13__.RAST.CDS.3464. Rhea 20783; KEGG R00332; MetaNetX MNXR100144.
- GMP + 2 H+ + NADPH => IMP + NADP+ + Ammonium in the cytosol. GMP Reductase (EC 1.7.1.7), encoded by Aeromonas_media_ARB13__.RAST.CDS.3936. Rhea 17188; KEGG R01134; MetaNetX MNXR100382.
- H2O + IMP + NAD+ => H+ + NADH + Xanthosine 5-phosphate in the cytosol. IMP Dehydrogenase (EC 1.1.1.205), encoded by Aeromonas_media_ARB13__.RAST.CDS.2861. Rhea 11711; KEGG R01130; MetaNetX MNXR100830.
- ATP + L-glutamine + H2O + Xanthosine 5-phosphate => AMP + L-glutamate + GMP + 2 H+ + Diphosphate in the cytosol. GMP Synthase (EC 6.3.5.2), no gene assigned. Rhea 11683; KEGG R01231; MetaNetX MNXR100384.
- GMP + H2O => Guanosine + phosphate in the cytosol. 5-Nucleotidase (GMP) (EC 3.1.3.5), encoded by Aeromonas_media_ARB13__.RAST.CDS.3747 or Aeromonas_media_ARB13__.RAST.CDS.2997 or Aeromonas_media_ARB13__.RAST.CDS.3528. Rhea 27717; KEGG R01227; MetaNetX MNXR100381.
- Guanosine + H2O => Guanine + D-ribose in the cytosol. Guanosine ribohydrolase (EC 3.2.2.1), encoded by Aeromonas_media_ARB13__.RAST.CDS.4307 or Aeromonas_media_ARB13__.RAST.CDS.2628. MetaNetX MNXR69180.
- ATP + Guanosine => ADP + GMP + H+ in the cytosol. guanosine kinase (EC 2.7.1.73), encoded by Aeromonas_media_ARB13__.RAST.CDS.3134. MetaNetX MNXR2817.
- H2O + Xanthosine 5-phosphate => phosphate + xanthosine in the cytosol. 5-Nucleotidase (XMP) (EC 3.1.3.5), encoded by Aeromonas_media_ARB13__.RAST.CDS.3747 or Aeromonas_media_ARB13__.RAST.CDS.3528 or Aeromonas_media_ARB13__.RAST.CDS.2997. Rhea 28533; KEGG R02719; MetaNetX MNXR102029.
- H2O + xanthosine => D-ribose + Xanthine in the cytosol. Xanthosine hydrolase (EC 3.2.2.8), encoded by Aeromonas_media_ARB13__.RAST.CDS.2628 or Aeromonas_media_ARB13__.RAST.CDS.4307. MetaNetX MNXR70077.

Genes: Aeromonas_media_ARB13__.RAST.CDS.3361, Aeromonas_media_ARB13__.RAST.CDS.3137, Aeromonas_media_ARB13__.RAST.CDS.1985, Aeromonas_media_ARB13__.RAST.CDS.164, Aeromonas_media_ARB13__.RAST.CDS.4322, Aeromonas_media_ARB13__.RAST.CDS.3356, Aeromonas_media_ARB13__.RAST.CDS.2440, Aeromonas_media_ARB13__.RAST.CDS.1267, Aeromonas_media_ARB13__.RAST.CDS.655, Aeromonas_media_ARB13__.RAST.CDS.1892, Aeromonas_media_ARB13__.RAST.CDS.139, Aeromonas_media_ARB13__.RAST.CDS.3272, Aeromonas_media_ARB13__.RAST.CDS.3773, Aeromonas_media_ARB13__.RAST.CDS.2901, Aeromonas_media_ARB13__.RAST.CDS.2799, Aeromonas_media_ARB13__.RAST.CDS.4117, Aeromonas_media_ARB13__.RAST.CDS.3918, Aeromonas_media_ARB13__.RAST.CDS.1169, Aeromonas_media_ARB13__.RAST.CDS.2798, Aeromonas_media_ARB13__.RAST.CDS.3464, Aeromonas_media_ARB13__.RAST.CDS.2781, Aeromonas_media_ARB13__.RAST.CDS.4103, Aeromonas_media_ARB13__.RAST.CDS.571, Aeromonas_media_ARB13__.RAST.CDS.3936, Aeromonas_media_ARB13__.RAST.CDS.4307, Aeromonas_media_ARB13__.RAST.CDS.2628, Aeromonas_media_ARB13__.RAST.CDS.3134, Aeromonas_media_ARB13__.RAST.CDS.3252, Aeromonas_media_ARB13__.RAST.CDS.2861, Aeromonas_media_ARB13__.RAST.CDS.2668, Aeromonas_media_ARB13__.RAST.CDS.3747, Aeromonas_media_ARB13__.RAST.CDS.3528, Aeromonas_media_ARB13__.RAST.CDS.2997, Aeromonas_media_ARB13__.RAST.CDS.1926, Aeromonas_media_ARB13__.RAST.CDS.2903, Aeromonas_media_ARB13__.RAST.CDS.3466, Aeromonas_media_ARB13__.RAST.CDS.2711, Aeromonas_media_ARB13__.RAST.CDS.2712, Aeromonas_media_ARB13__.RAST.CDS.2225, Aeromonas_media_ARB13__.RAST.CDS.1270, Aeromonas_media_ARB13__.RAST.CDS.2437, Aeromonas_media_ARB13__.RAST.CDS.2438, Aeromonas_media_ARB13__.RAST.CDS.1269, Aeromonas_media_ARB13__.RAST.CDS.2486